# Drug metabolism - cytochrome P450 - Xenopus tropicalis (tropical clawed frog)
KEGG pathway xtr00982
Organism: Xenopus tropicalis (tropical clawed frog) (Eukaryotes > Animals > Amphibians > Anura)
Derived from the reference map by orthology, which does not show that the pathway is active here.
Class: Metabolism > Xenobiotics biodegradation and metabolism

Reactions
  Morphine (BAN) => Morphine-3-glucuronide. Morphine + UDP-glucuronate <=> Morphine-3-glucuronide + UDP (R08262, EC 2.4.1.17). Catalysed by glucuronosyltransferase: ugt1a6 (100135191), ugt1a1 (100489505), 101731695, 116406461, ugt2a1 (447975).
  Morphine (BAN) => Morphine-6-glucuronide. Morphine + UDP-glucuronate <=> Morphine-6-glucuronide + UDP (R08263, EC 2.4.1.17). Catalysed by glucuronosyltransferase: ugt1a6, ugt1a1, 101731695, 116406461, ugt2a1.
  Codeine (USP) => Codeine-6-glucuronide. UDP-glucuronate + Codeine <=> UDP + Codeine-6-glucuronide (R08261, EC 2.4.1.17). Catalysed by glucuronosyltransferase: ugt1a6, ugt1a1, 101731695, 116406461, ugt2a1.
  Tamoxifen (INN) => Tamoxifen N-oxide. Tamoxifen + Oxygen + NADPH + H+ <=> Tamoxifen N-oxide + NADP+ + H2O (R08266, EC 1.14.13.8). Catalysed by dimethylaniline monooxygenase (N-oxide forming) / hypotaurine monooxygenase: 100489107, 100489254, 100489408, 100492603, fmo5 (100496770), MGC89174 (448592), fmo3 (548424), fmo5.2 (548500), fmo1 (549120), fmo2 (594983).
  Aldophosphamide => 4-Glutathionyl cyclophosphamide. Aldophosphamide + Glutathione <=> 4-Glutathionyl cyclophosphamide + H2O (R08280, EC 2.5.1.18). Catalysed by glutathione S-transferase: 100127860, 100496158, 100498331, mgst2 (101731146), gstm1 (448387), gstt1 (448525), gsto2 (448662), mgst3 (448730), mgst1 (496690), gstt1l.2 (496693), gsto1 (496704), gsta4 (549430), XB5796436 (734071); prostaglandin-H2 D-isomerase / glutathione transferase: hpgds (448666); glutathione S-transferase kappa 1: gstk1 (496688); glutathione S-transferase P: 100490385, 101730710, gstp1 (549395).
  Aldophosphamide => Alcophosphamide. Aldophosphamide + NADH + H+ <=> Alcophosphamide + NAD+ (R08281, EC 1.1.1.1). Catalysed by S-(hydroxymethyl)glutathione dehydrogenase / alcohol dehydrogenase: adh5 (497007); alcohol dehydrogenase 1/7: 100486839, adh7 (100487608), 100487777, adh1 (496861), adh6 (496906), adh1b (496916), adh1c (594969); alcohol dehydrogenase 4: adh4 (100488250).
  Aldophosphamide => Carboxyphosphamide. Aldophosphamide + NAD+ + H2O <=> Carboxyphosphamide + NADH + H+ (R08282, EC 1.2.1.5). Catalysed by aldehyde dehydrogenase (NAD(P)+): aldh3b1 (100145787), aldh3b4 (548883).
  Aldophosphamide => Carboxyphosphamide. Aldophosphamide + NADP+ + H2O <=> Carboxyphosphamide + NADPH + H+ (R08283, EC 1.2.1.5). Catalysed by aldehyde dehydrogenase (NAD(P)+): aldh3b1, aldh3b4.
  2-Phenyl-1,3-propanediol monocarbamate => 3-Carbamoyl-2-phenylpropionaldehyde. 2-Phenyl-1,3-propanediol monocarbamate + NAD+ <=> 3-Carbamoyl-2-phenylpropionaldehyde + NADH + H+ (R08306, EC 1.1.1.1). Catalysed by S-(hydroxymethyl)glutathione dehydrogenase / alcohol dehydrogenase: adh5; alcohol dehydrogenase 1/7: 100486839, adh7, 100487777, adh1, adh6, adh1b, adh1c; alcohol dehydrogenase 4: adh4.
  3-Carbamoyl-2-phenylpropionaldehyde => 3-Carbamoyl-2-phenylpropionic acid. 3-Carbamoyl-2-phenylpropionaldehyde + NAD+ + H2O <=> 3-Carbamoyl-2-phenylpropionic acid + NADH + H+ (R08307, EC 1.2.1.5). Catalysed by aldehyde dehydrogenase (NAD(P)+): aldh3b1, aldh3b4.
  4-Hydroxy-5-phenyltetrahydro-1,3-oxazin-2-one => 5-Phenyl-1,3-oxazinane-2,4-dione. 4-Hydroxy-5-phenyltetrahydro-1,3-oxazin-2-one + NAD+ <=> 5-Phenyl-1,3-oxazinane-2,4-dione + NADH + H+ (R08310, EC 1.1.1.1). Catalysed by S-(hydroxymethyl)glutathione dehydrogenase / alcohol dehydrogenase: adh5; alcohol dehydrogenase 1/7: 100486839, adh7, 100487777, adh1, adh6, adh1b, adh1c; alcohol dehydrogenase 4: adh4.
  Didemethylcitalopram => Citalopram aldehyde. Didemethylcitalopram + H2O + Oxygen <=> Citalopram aldehyde + Ammonia + Hydrogen peroxide (R08348, EC 1.4.3.4). Catalysed by monoamine oxidase: maoa (100145726), maob (100494267), 100495198.
  Citalopram aldehyde => Citalopram propionic acid. Citalopram aldehyde + H2O + Oxygen <=> Citalopram propionic acid + Hydrogen peroxide (R08349, EC 1.2.3.1). Catalysed by aldehyde oxidase: aox3 (100379890), aox2 (100493336), aox1 (100495429).
  Demethylcitalopram => Citalopram aldehyde. Demethylcitalopram + Oxygen + H2O <=> Citalopram aldehyde + Methylamine + Hydrogen peroxide (R08347, EC 1.4.3.4). Catalysed by monoamine oxidase: maoa, maob, 100495198.
  Citalopram (USP/INN) => Citalopram aldehyde. Citalopram + Oxygen + H2O <=> Citalopram aldehyde + Dimethylamine + Hydrogen peroxide (R08346, EC 1.4.3.4). Catalysed by monoamine oxidase: maoa, maob, 100495198.
